LPS core biosynthesis in Leucobacter chromiiresistens

Class: Bacterial outer membrane biogenesis. Proteins placed by automatic annotation (unreviewed entries).

Member: D-glycero-beta-D-manno-heptose-7-phosphate kinase (EC 2.7.1.167); D-glycero-beta-D-manno-heptose 1-phosphate adenylyltransferase (EC 2.7.7.70). Genes: hldE (NS354_00605, A0A147ESR7)
  D-glycero-beta-D-manno-heptose 7-phosphate + ATP = D-glycero-beta-D-manno-heptose 1,7-bisphosphate + ADP + H(+) [RHEA:27473]
  D-glycero-beta-D-manno-heptose 1-phosphate + ATP + H(+) = ADP-D-glycero-beta-D-manno-heptose + diphosphate [RHEA:27465]
